S-adenosyl-L-methionine biosynthesis in Rothia kristinae

Class: Amino-acid biosynthesis. Proteins placed by automatic annotation (unreviewed entries).

Sub-pathway: S-adenosyl-L-methionine from L-methionine
Step 1 of 1: methionine adenosyltransferase (EC 2.5.1.6). Genes: metK (AN277_0205680, A0A199NTQ4)
  L-methionine + ATP + H2O = S-adenosyl-L-methionine + phosphate + diphosphate [RHEA:21080]
